Glycosylphosphatidylinositol-anchor biosynthesis in Corynebacterium alimapuense

Class: Glycolipid biosynthesis. Proteins placed by automatic annotation (unreviewed entries).

Other members. Genes: C5L39_10520 (A0A3M8K6B0)
